UMP biosynthesis via de novo pathway in Saccharomonospora cyanea NA-134

Class: Pyrimidine metabolism. Proteins placed by automatic annotation (unreviewed entries).

Sub-pathway: (S)-dihydroorotate from bicarbonate
Step 1 of 3: carbamoyl-phosphate synthase (glutamine-hydrolyzing) (EC 6.3.5.5); glutaminase (EC 3.5.1.2). Genes: carA (SaccyDRAFT_1921, H5XJP9)
  hydrogencarbonate + L-glutamine + 2 ATP + H2O = carbamoyl phosphate + L-glutamate + 2 ADP + phosphate + 2 H(+) [RHEA:18633]
  L-glutamine + H2O = L-glutamate + NH4(+) [RHEA:15889]
Step 1 of 3: carbamoyl-phosphate synthase (glutamine-hydrolyzing) (EC 6.3.5.5); carbamoyl-phosphate synthase (ammonia) (EC 6.3.4.16). Genes: carB (SaccyDRAFT_1922, H5XJQ0)
  hydrogencarbonate + L-glutamine + 2 ATP + H2O = carbamoyl phosphate + L-glutamate + 2 ADP + phosphate + 2 H(+) [RHEA:18633]
  hydrogencarbonate + NH4(+) + 2 ATP = carbamoyl phosphate + 2 ADP + phosphate + 2 H(+) [RHEA:18029]
Step 2 of 3: aspartate carbamoyltransferase (EC 2.1.3.2). Genes: pyrB (SaccyDRAFT_1918, H5XJP6)
  carbamoyl phosphate + L-aspartate = N-carbamoyl-L-aspartate + phosphate + H(+) [RHEA:20013]
Step 3 of 3: dihydroorotase (EC 3.5.2.3). Genes: pyrC (SaccyDRAFT_1919, H5XJP7)
  (S)-dihydroorotate + H2O = N-carbamoyl-L-aspartate + H(+) [RHEA:24296]

Sub-pathway: orotate from (S)-dihydroorotate (quinone route)
Step 1 of 1: dihydroorotate dehydrogenase (quinone) (EC 1.3.5.2). Genes: pyrD (SaccyDRAFT_3355, H5XPW4)
  (S)-dihydroorotate + a quinone = orotate + a quinol [RHEA:30187]

Sub-pathway: UMP from orotate
Step 1 of 2: orotate phosphoribosyltransferase (EC 2.4.2.10). Genes: pyrE (SaccyDRAFT_5049, H5XQB1)
  orotidine 5'-phosphate + diphosphate = orotate + 5-phospho-alpha-D-ribose 1-diphosphate [RHEA:10380]
Step 2 of 2: orotidine-5'-phosphate decarboxylase (EC 4.1.1.23). Genes: pyrF (SaccyDRAFT_1923, H5XJQ1)
  orotidine 5'-phosphate + H(+) = UMP + CO2 [RHEA:11596]
